Organism: Chlorella variabilis. Proteins placed by automatic annotation (unreviewed entries).

Sub-pathway: iminoaspartate from L-aspartate (oxidase route)
Step 1 of 1: L-aspartate oxidase (EC 1.4.3.16). Genes: CHLNCDRAFT_19536 (E1Z6I5)
  L-aspartate + O2 = iminosuccinate + H2O2 [RHEA:25876]

Sub-pathway: quinolinate from iminoaspartate
Step 1 of 1: quinolinate synthase (EC 2.5.1.72). Genes: CHLNCDRAFT_19680 (E1Z5U7)
  iminosuccinate + dihydroxyacetone phosphate = quinolinate + phosphate + 2 H2O + H(+) [RHEA:25888]

Sub-pathway: nicotinate D-ribonucleotide from quinolinate
Step 1 of 1: nicotinate-nucleotide diphosphorylase (carboxylating) (EC 2.4.2.19). Genes: CHLNCDRAFT_19514 (E1Z693)
  nicotinate beta-D-ribonucleotide + CO2 + diphosphate = quinolinate + 5-phospho-alpha-D-ribose 1-diphosphate + 2 H(+) [RHEA:12733]

Sub-pathway: deamido-NAD(+) from nicotinate D-ribonucleotide
Step 1 of 1: nicotinate-nucleotide adenylyltransferase (EC 2.7.7.18); nicotinamide-nucleotide adenylyltransferase (EC 2.7.7.1). Genes: CHLNCDRAFT_26277 (E1ZMD3)
  nicotinate beta-D-ribonucleotide + ATP + H(+) = deamido-NAD(+) + diphosphate [RHEA:22860]
  beta-nicotinamide D-ribonucleotide + ATP + H(+) = diphosphate + NAD(+) [RHEA:21360]

Not placed at a step:
Other members. Genes: CHLNCDRAFT_133026 (E1Z266)

Pathway: NAD(+) biosynthesis (cofactor biosynthesis) in Chlorella variabilis.
